Pathway: Fatty acid biosynthesis - Apaloderma vittatum (bar-tailed trogon)
KEGG pathway avit00061
Organism: Apaloderma vittatum (bar-tailed trogon) (Eukaryotes > Animals > Birds > other Telluraves)
The steps and any description are KEGG's general ones. This genome's genes are matched to them by orthology.
Only part of this genome's gene assignments is listed here.
Class: Metabolism > Lipid metabolism

[Fatty acid biosynthesis, elongation (module M00083, complete in this genome)]
(1) Acetyl-[acyl-carrier protein] + Malonyl-[acyl-carrier protein] => Acetoacetyl-[acp]. Acetyl-[acyl-carrier protein] + Malonyl-[acyl-carrier protein] <=> Acetoacetyl-[acp] + CO2 + Acyl-carrier protein (R04355, EC 2.3.1.179, 2.3.1.85). Catalysed by fatty acid synthase, animal type: FASN (104276273); 3-oxoacyl-[acyl-carrier-protein] synthase II: OXSM (104270554).
(2) Acetoacetyl-[acp] <=> (3R)-3-Hydroxybutanoyl-[acyl-carrier protein]. (3R)-3-Hydroxybutanoyl-[acyl-carrier protein] + NADP+ <=> Acetoacetyl-[acp] + NADPH + H+ (R04533, EC 2.3.1.85, 1.1.1.-). Catalysed by fatty acid synthase, animal type: FASN; carbonyl reductase 4 / 3-oxoacyl-[acyl-carrier protein] reductase beta subunit: CBR4 (104275699).
(3) (3R)-3-Hydroxybutanoyl-[acyl-carrier protein] <=> But-2-enoyl-[acyl-carrier protein]. (3R)-3-Hydroxybutanoyl-[acyl-carrier protein] <=> But-2-enoyl-[acyl-carrier protein] + H2O (R04428, EC 2.3.1.85, 4.2.1.-). Catalysed by fatty acid synthase, animal type: FASN; 3-hydroxyacyl-thioester dehydratase, animal type: 104268434.
(4) But-2-enoyl-[acyl-carrier protein] <=> Butyryl-[acp]. Butyryl-[acp] + NADP+ <=> But-2-enoyl-[acyl-carrier protein] + NADPH + H+ (R04430, EC 2.3.1.85, 1.3.1.-). Catalysed by fatty acid synthase, animal type: FASN; mitochondrial enoyl-[acyl-carrier protein] reductase / trans-2-enoyl-CoA reductase: MECR (104279573).
(5) Butyryl-[acp] + Malonyl-[acyl-carrier protein] => 3-Oxohexanoyl-[acp]. Butyryl-[acp] + Malonyl-[acyl-carrier protein] <=> 3-Oxohexanoyl-[acp] + CO2 + Acyl-carrier protein (R04952, EC 2.3.1.179, 2.3.1.85). Catalysed by fatty acid synthase, animal type: FASN; 3-oxoacyl-[acyl-carrier-protein] synthase II: OXSM.
(6) 3-Oxohexanoyl-[acp] <=> (3R)-3-Hydroxyhexanoyl-[acyl-carrier protein]. (3R)-3-Hydroxyhexanoyl-[acyl-carrier protein] + NADP+ <=> 3-Oxohexanoyl-[acp] + NADPH + H+ (R04953, EC 2.3.1.85, 1.1.1.-). Catalysed by fatty acid synthase, animal type: FASN; carbonyl reductase 4 / 3-oxoacyl-[acyl-carrier protein] reductase beta subunit: CBR4.
(7) (3R)-3-Hydroxyhexanoyl-[acyl-carrier protein] <=> trans-Hex-2-enoyl-[acp]. (3R)-3-Hydroxyhexanoyl-[acyl-carrier protein] <=> trans-Hex-2-enoyl-[acp] + H2O (R04954, EC 2.3.1.85, 4.2.1.-). Catalysed by fatty acid synthase, animal type: FASN; 3-hydroxyacyl-thioester dehydratase, animal type: 104268434.
(8) trans-Hex-2-enoyl-[acp] <=> Hexanoyl-[acp]. Hexanoyl-[acp] + NADP+ <=> trans-Hex-2-enoyl-[acp] + NADPH + H+ (R04956, EC 2.3.1.85, 1.3.1.-). Catalysed by fatty acid synthase, animal type: FASN; mitochondrial enoyl-[acyl-carrier protein] reductase / trans-2-enoyl-CoA reductase: MECR.
(9) Hexanoyl-[acp] + Malonyl-[acyl-carrier protein] => 3-Oxooctanoyl-[acp]. Hexanoyl-[acp] + Malonyl-[acyl-carrier protein] <=> 3-Oxooctanoyl-[acp] + CO2 + Acyl-carrier protein (R04957, EC 2.3.1.179, 2.3.1.85). Catalysed by fatty acid synthase, animal type: FASN; 3-oxoacyl-[acyl-carrier-protein] synthase II: OXSM.
(10) 3-Oxooctanoyl-[acp] <=> (3R)-3-Hydroxyoctanoyl-[acyl-carrier protein]. (3R)-3-Hydroxyoctanoyl-[acyl-carrier protein] + NADP+ <=> 3-Oxooctanoyl-[acp] + NADPH + H+ (R04536, EC 2.3.1.85, 1.1.1.-). Catalysed by fatty acid synthase, animal type: FASN; carbonyl reductase 4 / 3-oxoacyl-[acyl-carrier protein] reductase beta subunit: CBR4.
(11) (3R)-3-Hydroxyoctanoyl-[acyl-carrier protein] <=> trans-Oct-2-enoyl-[acp]. (3R)-3-Hydroxyoctanoyl-[acyl-carrier protein] <=> trans-Oct-2-enoyl-[acp] + H2O (R04537, EC 2.3.1.85, 4.2.1.-). Catalysed by fatty acid synthase, animal type: FASN; 3-hydroxyacyl-thioester dehydratase, animal type: 104268434.
(12) trans-Oct-2-enoyl-[acp] <=> Octanoyl-[acp]. Octanoyl-[acp] + NADP+ <=> trans-Oct-2-enoyl-[acp] + NADPH + H+ (R04959, EC 2.3.1.85, 1.3.1.-). Catalysed by fatty acid synthase, animal type: FASN; mitochondrial enoyl-[acyl-carrier protein] reductase / trans-2-enoyl-CoA reductase: MECR.
(13) Octanoyl-[acp] + Malonyl-[acyl-carrier protein] => 3-Oxodecanoyl-[acp]. Octanoyl-[acp] + Malonyl-[acyl-carrier protein] <=> 3-Oxodecanoyl-[acp] + CO2 + Acyl-carrier protein (R04960, EC 2.3.1.179, 2.3.1.85). Catalysed by fatty acid synthase, animal type: FASN; 3-oxoacyl-[acyl-carrier-protein] synthase II: OXSM.
(14) 3-Oxodecanoyl-[acp] <=> (3R)-3-Hydroxydecanoyl-[acyl-carrier protein]. (3R)-3-Hydroxydecanoyl-[acyl-carrier protein] + NADP+ <=> 3-Oxodecanoyl-[acp] + NADPH (R04534, EC 2.3.1.85, 1.1.1.-). Catalysed by fatty acid synthase, animal type: FASN; carbonyl reductase 4 / 3-oxoacyl-[acyl-carrier protein] reductase beta subunit: CBR4.
(15) (3R)-3-Hydroxydecanoyl-[acyl-carrier protein] <=> trans-Dec-2-enoyl-[acp]. (3R)-3-Hydroxydecanoyl-[acyl-carrier protein] <=> trans-Dec-2-enoyl-[acp] + H2O (R04535, EC 2.3.1.85, 4.2.1.-). Catalysed by fatty acid synthase, animal type: FASN; 3-hydroxyacyl-thioester dehydratase, animal type: 104268434.
(16) trans-Dec-2-enoyl-[acp] <=> Decanoyl-[acp]. Decanoyl-[acp] + NADP+ <=> trans-Dec-2-enoyl-[acp] + NADPH + H+ (R04962, EC 2.3.1.85, 1.3.1.-). Catalysed by fatty acid synthase, animal type: FASN; mitochondrial enoyl-[acyl-carrier protein] reductase / trans-2-enoyl-CoA reductase: MECR.
(17) Decanoyl-[acp] + Malonyl-[acyl-carrier protein] => 3-Oxododecanoyl-[acp]. Decanoyl-[acp] + Malonyl-[acyl-carrier protein] <=> 3-Oxododecanoyl-[acp] + CO2 + Acyl-carrier protein (R04963, EC 2.3.1.179, 2.3.1.85). Catalysed by fatty acid synthase, animal type: FASN; 3-oxoacyl-[acyl-carrier-protein] synthase II: OXSM.
(18) 3-Oxododecanoyl-[acp] <=> (3R)-3-Hydroxydodecanoyl-[acyl-carrier protein]. (3R)-3-Hydroxydodecanoyl-[acyl-carrier protein] + NADP+ <=> 3-Oxododecanoyl-[acp] + NADPH + H+ (R04964, EC 2.3.1.85, 1.1.1.-). Catalysed by fatty acid synthase, animal type: FASN; carbonyl reductase 4 / 3-oxoacyl-[acyl-carrier protein] reductase beta subunit: CBR4.
(19) (3R)-3-Hydroxydodecanoyl-[acyl-carrier protein] <=> trans-Dodec-2-enoyl-[acp]. (3R)-3-Hydroxydodecanoyl-[acyl-carrier protein] <=> trans-Dodec-2-enoyl-[acp] + H2O (R04965, EC 2.3.1.85, 4.2.1.-). Catalysed by fatty acid synthase, animal type: FASN; 3-hydroxyacyl-thioester dehydratase, animal type: 104268434.
(20) trans-Dodec-2-enoyl-[acp] <=> Dodecanoyl-[acyl-carrier protein]. Dodecanoyl-[acyl-carrier protein] + NADP+ <=> trans-Dodec-2-enoyl-[acp] + NADPH + H+ (R04725, EC 2.3.1.85, 1.3.1.-). Catalysed by fatty acid synthase, animal type: FASN; mitochondrial enoyl-[acyl-carrier protein] reductase / trans-2-enoyl-CoA reductase: MECR.
(21) Dodecanoyl-[acyl-carrier protein] + Malonyl-[acyl-carrier protein] => 3-Oxotetradecanoyl-[acp]. Dodecanoyl-[acyl-carrier protein] + Malonyl-[acyl-carrier protein] <=> 3-Oxotetradecanoyl-[acp] + CO2 + Acyl-carrier protein (R04726, EC 2.3.1.179, 2.3.1.85). Catalysed by fatty acid synthase, animal type: FASN; 3-oxoacyl-[acyl-carrier-protein] synthase II: OXSM.
(22) 3-Oxotetradecanoyl-[acp] <=> (3R)-3-Hydroxytetradecanoyl-[acyl-carrier protein]. (3R)-3-Hydroxytetradecanoyl-[acyl-carrier protein] + NADP+ <=> 3-Oxotetradecanoyl-[acp] + NADPH + H+ (R04566, EC 2.3.1.85, 1.1.1.-). Catalysed by fatty acid synthase, animal type: FASN; carbonyl reductase 4 / 3-oxoacyl-[acyl-carrier protein] reductase beta subunit: CBR4.
(23) (3R)-3-Hydroxytetradecanoyl-[acyl-carrier protein] <=> trans-Tetradec-2-enoyl-[acp]. (3R)-3-Hydroxytetradecanoyl-[acyl-carrier protein] <=> trans-Tetradec-2-enoyl-[acp] + H2O (R04568, EC 2.3.1.85, 4.2.1.-). Catalysed by fatty acid synthase, animal type: FASN; 3-hydroxyacyl-thioester dehydratase, animal type: 104268434.
(24) trans-Tetradec-2-enoyl-[acp] <=> Tetradecanoyl-[acp]. Tetradecanoyl-[acp] + NADP+ <=> trans-Tetradec-2-enoyl-[acp] + NADPH + H+ (R04967, EC 2.3.1.85, 1.3.1.-). Catalysed by fatty acid synthase, animal type: FASN; mitochondrial enoyl-[acyl-carrier protein] reductase / trans-2-enoyl-CoA reductase: MECR.
(25) Tetradecanoyl-[acp] + Malonyl-[acyl-carrier protein] => 3-Oxohexadecanoyl-[acp]. Tetradecanoyl-[acp] + Malonyl-[acyl-carrier protein] <=> 3-Oxohexadecanoyl-[acp] + CO2 + Acyl-carrier protein (R04968, EC 2.3.1.179, 2.3.1.85). Catalysed by fatty acid synthase, animal type: FASN; 3-oxoacyl-[acyl-carrier-protein] synthase II: OXSM.
(26) 3-Oxohexadecanoyl-[acp] <=> (3R)-3-Hydroxypalmitoyl-[acyl-carrier protein]. (3R)-3-Hydroxypalmitoyl-[acyl-carrier protein] + NADP+ <=> 3-Oxohexadecanoyl-[acp] + NADPH + H+ (R04543, EC 2.3.1.85, 1.1.1.-). Catalysed by fatty acid synthase, animal type: FASN; carbonyl reductase 4 / 3-oxoacyl-[acyl-carrier protein] reductase beta subunit: CBR4.
(27) (3R)-3-Hydroxypalmitoyl-[acyl-carrier protein] <=> trans-Hexadec-2-enoyl-[acp]. (3R)-3-Hydroxypalmitoyl-[acyl-carrier protein] <=> trans-Hexadec-2-enoyl-[acp] + H2O (R04544, EC 2.3.1.85, 4.2.1.-). Catalysed by fatty acid synthase, animal type: FASN; 3-hydroxyacyl-thioester dehydratase, animal type: 104268434.
(28) trans-Hexadec-2-enoyl-[acp] <=> Hexadecanoyl-[acp]. Hexadecanoyl-[acp] + NADP+ <=> trans-Hexadec-2-enoyl-[acp] + NADPH + H+ (R04970, EC 2.3.1.85, 1.3.1.-). Catalysed by fatty acid synthase, animal type: FASN; mitochondrial enoyl-[acyl-carrier protein] reductase / trans-2-enoyl-CoA reductase: MECR.

[Fatty acid biosynthesis, initiation (module M00082, complete in this genome)]
(1) Acetyl-CoA <=> Malonyl-CoA. ATP + Acetyl-CoA + HCO3- <=> ADP + Orthophosphate + Malonyl-CoA (R00742, EC 6.4.1.2). Catalysed by acetyl-CoA carboxylase / biotin carboxylase 2: ACACB (104279589); acetyl-CoA carboxylase / biotin carboxylase 1: ACACA (104277382).
(2) Malonyl-CoA => Malonyl-[acyl-carrier protein]. Malonyl-CoA + Acyl-carrier protein <=> CoA + Malonyl-[acyl-carrier protein] (R01626, EC 2.3.1.39, 2.3.1.85). Catalysed by [acyl-carrier-protein] S-malonyltransferase: MCAT (104274931); fatty acid synthase, animal type: FASN.
(3) From the substrate of step 1: Acetyl-CoA => Acetyl-[acyl-carrier protein]. Acetyl-CoA + Acyl-carrier protein <=> CoA + Acetyl-[acyl-carrier protein] (R01624, EC 2.3.1.85). Catalysed by fatty acid synthase, animal type: FASN.
(4) Acetyl-[acyl-carrier protein] + Malonyl-[acyl-carrier protein] => Acetoacetyl-[acp]. Reaction R04355 (FASN, OXSM), as in step 1 of module M00083.

[Further reactions]
* Hexadecanoic acid => Palmitoyl-CoA. ATP + Hexadecanoic acid + CoA <=> AMP + Palmitoyl-CoA + Diphosphate (R01280, EC 6.2.1.3). Catalysed by long-chain-fatty-acid---CoA ligase: ACSL4 (104266978), ACSL3 (104269986), ACSL5 (104270583), ACSL1 (104276146), ACSL6 (104280848); long-chain-fatty-acid---CoA ligase: ACSBG1 (104268870), ACSBG2 (104278676).
* Acyl-[acyl-carrier protein] + Malonyl-[acyl-carrier protein] => 3-Oxoacyl-[acyl-carrier protein]. Acyl-[acyl-carrier protein] + Malonyl-[acyl-carrier protein] <=> 3-Oxoacyl-[acyl-carrier protein] + CO2 + Acyl-carrier protein (R02768, EC 2.3.1.179). Catalysed by 3-oxoacyl-[acyl-carrier-protein] synthase II: OXSM.
* 3-Oxoacyl-[acyl-carrier protein] <=> (3R)-3-Hydroxyacyl-[acyl-carrier protein]. (3R)-3-Hydroxyacyl-[acyl-carrier protein] + NADP+ <=> 3-Oxoacyl-[acyl-carrier protein] + NADPH + H+ (R02767, EC 1.1.1.-). Catalysed by carbonyl reductase 4 / 3-oxoacyl-[acyl-carrier protein] reductase beta subunit: CBR4.
* (3R)-3-Hydroxyacyl-[acyl-carrier protein] <=> trans-2,3-Dehydroacyl-[acyl-carrier protein]. (3R)-3-Hydroxyacyl-[acyl-carrier protein] <=> trans-2,3-Dehydroacyl-[acyl-carrier protein] + H2O (R10208, EC 4.2.1.-). Catalysed by 3-hydroxyacyl-thioester dehydratase, animal type: 104268434.
* trans-2,3-Dehydroacyl-[acyl-carrier protein] <=> Acyl-[acyl-carrier protein]. Acyl-[acyl-carrier protein] + NADP+ <=> trans-2,3-Dehydroacyl-[acyl-carrier protein] + NADPH + H+ (R01404, EC 1.3.1.-). Catalysed by fatty acid synthase, animal type: FASN; mitochondrial enoyl-[acyl-carrier protein] reductase / trans-2-enoyl-CoA reductase: MECR.
* Hexadecanoyl-[acp] + Malonyl-[acyl-carrier protein] => 3-Oxostearoyl-[acp]. Hexadecanoyl-[acp] + Malonyl-[acyl-carrier protein] <=> 3-Oxostearoyl-[acp] + Acyl-carrier protein + CO2 (R07762, EC 2.3.1.179). Catalysed by 3-oxoacyl-[acyl-carrier-protein] synthase II: OXSM.
* Octanoyl-[acp] => Octanoic acid. Octanoyl-[acp] + H2O <=> Acyl-carrier protein + Octanoic acid (R08157, EC 3.1.2.21). Catalysed by medium-chain acyl-[acyl-carrier-protein] hydrolase: OLAH (104267019).
* Decanoyl-[acp] => Decanoic acid. Decanoyl-[acp] + H2O <=> Acyl-carrier protein + Decanoic acid (R08158, EC 3.1.2.21). Catalysed by medium-chain acyl-[acyl-carrier-protein] hydrolase: OLAH.
* Dodecanoyl-[acyl-carrier protein] => Dodecanoic acid. Dodecanoyl-[acyl-carrier protein] + H2O <=> Acyl-carrier protein + Dodecanoic acid (R04014, EC 3.1.2.21). Catalysed by medium-chain acyl-[acyl-carrier-protein] hydrolase: OLAH.
* Tetradecanoyl-[acp] => Tetradecanoic acid. Tetradecanoyl-[acp] + H2O <=> Acyl-carrier protein + Tetradecanoic acid (R08159, EC 3.1.2.14). Catalysed by fatty acid synthase, animal type: FASN.
* Hexadecanoyl-[acp] => Hexadecanoic acid. Hexadecanoyl-[acp] + H2O <=> Acyl-carrier protein + Hexadecanoic acid (R01706, EC 2.3.1.85). Catalysed by fatty acid synthase, animal type: FASN.
* Malonyl-CoA + Acetyl-CoA => Long-chain fatty acid. Acetyl-CoA + n Malonyl-CoA + 2n NADPH + 2n H+ <=> Long-chain fatty acid + n CO2 + 2n NADP+ + (n+1) CoA + n H2O (R05188, EC 2.3.1.85). Catalysed by fatty acid synthase, animal type: FASN.
* Long-chain fatty acid => Long-chain acyl-CoA. ATP + Long-chain fatty acid + CoA <=> AMP + Diphosphate + Long-chain acyl-CoA (R00390, EC 6.2.1.3). Catalysed by long-chain-fatty-acid---CoA ligase: ACSL4, ACSL3, ACSL5, ACSL1, ACSL6; long-chain-fatty-acid---CoA ligase: ACSBG1, ACSBG2.
* Malonate => Malonyl-CoA. ATP + Malonate + CoA <=> AMP + Diphosphate + Malonyl-CoA (R12300, EC 6.2.1.76, 6.2.1.-). Catalysed by malonyl-CoA/methylmalonyl-CoA synthetase: ACSF3 (104278681).
* Long-chain acyl-[acyl-carrier protein] => Long-chain fatty acid. Long-chain acyl-[acyl-carrier protein] + H2O <=> Acyl-carrier protein + Long-chain fatty acid (R12329, EC 3.1.2.21). Catalysed by medium-chain acyl-[acyl-carrier-protein] hydrolase: OLAH.

[Modules complete in this genome]
* beta-Oxidation, acyl-CoA synthesis (M00086)
* Fatty acid biosynthesis, initiation (M00082)
* Fatty acid biosynthesis, elongation (M00083)
